Ribosome 50S subunit in Streptococcus pyogenes M1 GAS SF370

Genome GCF_000006785.2 (Bacilli); 32 of 33 orthologous groups present.

- RplA, Ribosomal protein L1 (COG0081): SPY_RS01965 (WP_002985768.1, 229 aa)
- RplB, Ribosomal protein L2 (COG0090): SPY_RS00355 (WP_002986654.1, 277 aa)
- RplC, Ribosomal protein L3 (COG0087): SPY_RS00340 (WP_010921785.1, 208 aa)
- RplD, Ribosomal protein L4 (COG0088): SPY_RS00345 (WP_002986657.1, 207 aa)
- RplE, Ribosomal protein L5 (COG0094): SPY_RS00400 (WP_002986634.1, 180 aa)
- RplF, Ribosomal protein L6P/L9E (COG0097): SPY_RS00415 (WP_002986629.1, 178 aa)
- RplI, Ribosomal protein L9 (COG0359): SPY_RS09010 (WP_002991410.1, 150 aa)
- RplJ, Ribosomal protein L10 (COG0244): SPY_RS04480 (WP_010922269.1, 166 aa)
- RplK, Ribosomal protein L11 (COG0080): SPY_RS01960 (WP_002990800.1, 141 aa)
- RplL, Ribosomal protein L7/L12 (COG0222): SPY_RS04485 (WP_002984819.1, 121 aa)
- RplM, Ribosomal protein L13 (COG0102): SPY_RS08050 (WP_010922666.1, 148 aa)
- RplN, Ribosomal protein L14 (COG0093): SPy_0061 (WP_000615920.1, 122 aa)
- RplO, Ribosomal protein L15 (COG0200): SPY_RS00435 (WP_002986622.1, 146 aa)
- RplP, Ribosomal protein L16/L10AE (COG0197): SPY_RS00375 (WP_002986644.1, 137 aa)
- RplQ, Ribosomal protein L17 (COG0203): SPY_RS00475 (WP_002986602.1, 128 aa)
- RplR, Ribosomal protein L18 (COG0256): SPY_RS00420 (WP_002987751.1, 118 aa)
- RplS, Ribosomal protein L19 (COG0335): SPY_RS03010 (WP_002985298.1, 115 aa)
- RplT, Ribosomal protein L20 (COG0292): SPY_RS03365 (WP_002985149.1, 119 aa)
- RplU, Ribosomal protein L21 (COG0261): SPY_RS03425 (WP_002985116.1, 104 aa)
- RplV, Ribosomal protein L22 (COG0091): SPY_RS00365 (WP_002986651.1, 114 aa)
- RplW, Ribosomal protein L23 (COG0089): SPY_RS00350 (WP_002986656.1, 98 aa)
- RplX, Ribosomal protein L24 (COG0198): SPY_RS00395 (WP_010921786.1, 101 aa)
- RpmA, Ribosomal protein L27 (COG0211): SPY_RS03435 (WP_002985110.1, 97 aa)
- RpmB, Ribosomal protein L28 (COG0227): SPY_RS07830 (WP_002982870.1, 62 aa)
- RpmC, Ribosomal protein L29 (COG0255): SPy_0059 (WP_000775731.1, 68 aa)
- RpmD, Ribosomal protein L30/L7E (COG1841): SPY_RS00430 (WP_002986624.1, 60 aa)
- RpmE, Ribosomal protein L31 (COG0254): SPY_RS02985 (WP_002985307.1, 86 aa)
- RpmF, Ribosomal protein L32 (COG0333): SPY_RS08915 (WP_000290414.1, 60 aa)
- RpmG, Ribosomal protein L33 (COG0267): SPY_RS02120 (WP_002990729.1, 48 aa), SPY_RS08520 (WP_002982344.1, 50 aa), SPY_RS08920 (WP_002982147.1, 49 aa)
- RpmH, Ribosomal protein L34 (COG0230): SPY_RS01175 (WP_002885866.1, 44 aa)
- RpmI, Ribosomal protein L35 (COG0291): SPY_RS03360 (WP_002985151.1, 65 aa)
- RpmJ, Ribosomal protein L36 (COG0257): SPY_RS00455 (WP_000868345.1, 38 aa), SPy_0076 (WP_000868345.1, 38 aa)
Not found in this genome: RplY (COG1825)
